CDP-diacylglycerol biosynthesis in Thauera terpenica 58Eu

Class: Phospholipid metabolism. Proteins placed by automatic annotation (unreviewed entries).

Sub-pathway: CDP-diacylglycerol from sn-glycerol 3-phosphate
Step 3 of 3: phosphatidate cytidylyltransferase (EC 2.7.7.41). Genes: M622_07995 (S9Z9I4)
  a 1,2-diacyl-sn-glycero-3-phosphate + CTP + H(+) = a CDP-1,2-diacyl-sn-glycerol + diphosphate [RHEA:16229]
